Organism: Canis lupus familiaris
Source: Rat Genome Database Pathway Ontology annotations
Evidence codes: ISO sequence orthology

Genes annotated directly: ISO from SMPDB (13):
ARG1, ASL, ASS1, CPS1, GLS2, GLUD1, GOT2, GPT, OTC, SLC1A4, SLC1A5, SLC25A12, SLC25A15

Pathway: hyperargininemia pathway
A rare autosomal condition resulting from alterations in the urea cycle pathway and due to defects in the arginase enzyme.
Identifier: PW:0002290
Synonyms: deficiency of canavanase pathway; hyperargininemia disease pathway
Parent terms: is a inborn error of urea cycle pathway
